GDP-L-fucose biosynthesis I (from GDP-D-mannose)

Organism: Capsicum annuum
Source: Plant Reactome R-CAN-1119620

Inferred computationally, by protein orthology, from the curated rice pathway; names of forms and residue numbers follow that pathway's proteins.

Parent pathway: Carbohydrate metabolism

Steps in order:

(1) GDP-mannose 4,6-dehydratase
Inputs: GDP-Man [cytosol]
Outputs: H2O [cytosol] + GDP-4-dehydro-6-deoxy-D-mannose [cytoplasm]
Enzyme or catalyst: GDP-mannose 4,6-dehydratase [Golgi membrane], GDP-mannose 4,6-dehydratase activity (EC 4.2.1.47)
Where:
  GDP-Man = GDP-alpha-D-mannose(2-)
  GDP-4-dehydro-6-deoxy-D-mannose = GDP-4-dehydro-6-deoxy-alpha-D-mannose
  GDP-mannose 4,6-dehydratase = any of Homologues of UDP-glucuronate 4-epimerase (LOC_OS09G32670.1), Homologues of GDP-mannose 4,6 dehydratase 2 (LOC_OS06G04620.1), Homologues of UDP-glucuronate 4-epimerase (LOC_OS02G54890.1), Homologues of NAD dependent epimerase/dehydratase family protein (LOC_OS08G03570.1), Homologues of NAD dependent epimerase/dehydratase family domain containing protein (LOC_OS03G16980.1), Homologues of UDP-glucuronate 4-epimerase (LOC_OS03G14540.1), Homologues of UEL-1, LOC107854279, T459_30918
  Homologues of UDP-glucuronate 4-epimerase (LOC_OS09G32670.1) = any of LOC107851696, T459_33376
  Homologues of GDP-mannose 4,6 dehydratase 2 (LOC_OS06G04620.1) = any of T459_10678, T459_22598
  Homologues of UDP-glucuronate 4-epimerase (LOC_OS02G54890.1) = any of LOC107840845, LOC107854241
  Homologues of NAD dependent epimerase/dehydratase family protein (LOC_OS08G03570.1) = any of T459_04442, T459_32297, T459_19282, T459_24057
  Homologues of NAD dependent epimerase/dehydratase family domain containing protein (LOC_OS03G16980.1) = any of LOC107870248, LOC107870218
  Homologues of UDP-glucuronate 4-epimerase (LOC_OS03G14540.1) = any of LOC107857556, LOC107873035, T459_14597
  Homologues of UEL-1 = any of T459_04442, T459_32297, T459_19282, T459_24057
Followed by: step 2

(2) GDP-L-fucose synthase
Inputs: NADPH [cytosol] + GDP-4-dehydro-6-deoxy-D-mannose [cytoplasm]
Outputs: NADP+ [cytosol] + GDP-Fuc [cytosol]
Enzyme or catalyst: Homologues of synthase (LOC_OS06G44270.1) [cytosol], GDP-L-fucose synthase activity (EC 1.1.1.271)
Where:
  GDP-Fuc = GDP-L-fucose
  Homologues of synthase (LOC_OS06G44270.1) = any of T459_33437, T459_33439

Members (19): LOC107840845, LOC107851696, LOC107854241, LOC107854279, LOC107857556, LOC107870218, LOC107870248, LOC107873035, T459_04442, T459_10678, T459_14597, T459_19282, T459_22598, T459_24057, T459_30918, T459_32297, T459_33376, T459_33437, T459_33439